L-proline biosynthesis in Tenacibaculum lutimaris

Class: Amino-acid biosynthesis. Proteins placed by automatic annotation (unreviewed entries).

Sub-pathway: L-proline from L-glutamate 5-semialdehyde
Step 1 of 1: pyrroline-5-carboxylate reductase (EC 1.5.1.2). Genes: proC (C8N26_1653, A0A420E1K2)
  L-proline + NAD(+) = (S)-1-pyrroline-5-carboxylate + NADH + 2 H(+) [RHEA:14105]
  L-proline + NADP(+) = (S)-1-pyrroline-5-carboxylate + NADPH + 2 H(+) [RHEA:14109]

Not placed at a step:
Other members. Genes: C8N26_1815 (A0A420E007)
